Organism: Ostreococcus lucimarinus
Source: MapMan bin assignment (Mercator4 X4, Ensembl Plants 39)

Genes assigned to this bin (1):
- OSTLU_43913 (hypothetical protein)

MapMan bin: RNA processing > RNA decay > deadenylation-dependent mechanism > mRNA deadenylation > CCR4-NOT complex > NOT4 component
Identifier: 16.8.3.1.2.6
Parent bin: RNA processing > RNA decay > deadenylation-dependent mechanism > mRNA deadenylation > CCR4-NOT complex
